Organism: Brassica oleracea
Source: MapMan bin assignment (PLAZA 5.0)

ATP-dependent helicase (2):
BolC4t25550H, BolC6t37281H

LOS4 helicase-regulatory factor (2):
BolC5t29767H BolC8t52217H

Regulatory factor (1):
BolC3t21593H

MapMan bin: RNA processing > messenger ribonucleoparticle (mRNP) export > mRNP remodeling
Identifier: 16.10.3
Parent bin: RNA processing > messenger ribonucleoparticle (mRNP) export
Child terms with annotated genes: RNA processing > messenger ribonucleoparticle (mRNP) export > mRNP remodeling > ATP-dependent helicase (DBP5/LOS4) (2); RNA processing > messenger ribonucleoparticle (mRNP) export > mRNP remodeling > LOS4 helicase-regulatory factor (GLE1) (2); RNA processing > messenger ribonucleoparticle (mRNP) export > mRNP remodeling > regulatory factor (LNO1) (1)
